AGORA2 Eggerthellaceae bacterium AT8: tRNA Charging
Organism: Eggerthellaceae bacterium AT8
3 reactions and 3 genes.

1. Prolyl-tRNA synthetase, EC 6.1.1.15
   ATP + L-proline + tRNA(Pro) => AMP + Diphosphate + L-Prolyl-tRNA(Pro)  (cytosol)
   Genes: BN3270_RS08715

2. glutamyl-tRNA reductase, EC 1.2.1.70
   L-Glutamyl-tRNA(Glu) + proton + Nicotinamide adenine dinucleotide phosphate - reduced => L-Glutamate 1-semialdehyde + Nicotinamide adenine dinucleotide phosphate + tRNA (Glu)  (cytosol)
   Genes: BN3270_RS05510

3. Glutamyl-tRNA synthetase, EC 6.1.1.17
   ATP + L-glutamate + tRNA (Glu) => AMP + L-Glutamyl-tRNA(Glu) + Diphosphate  (cytosol)
   Genes: BN3270_RS07315 or BN3270_RS07315